Organism: Caulobacter henricii. Proteins placed by automatic annotation (unreviewed entries).

Sub-pathway: menaquinol from 1,4-dihydroxy-2-naphthoate
Step 2 of 2: demethylmenaquinone methyltransferase (EC 2.1.1.163); 2-methoxy-6-polyprenyl-1,4-benzoquinol methylase (EC 2.1.1.201). Genes: ubiE (AQ619_18075, A0A0P0P3F6)
  a 2-demethylmenaquinol + S-adenosyl-L-methionine = a menaquinol + S-adenosyl-L-homocysteine + H(+) [RHEA:42640]
  a 2-methoxy-6-(all-trans-polyprenyl)benzene-1,4-diol + S-adenosyl-L-methionine = a 5-methoxy-2-methyl-3-(all-trans-polyprenyl)benzene-1,4-diol + S-adenosyl-L-homocysteine + H(+) [RHEA:28286]

Pathway: menaquinone biosynthesis (quinol/quinone metabolism) in Caulobacter henricii.
